# Protein translocation > nucleus > nucleocytoplasmic transport > cargo adaptor activities > cargo adaptor protein (IMP-alpha)

Organism: Spirodela polyrhiza
Source: MapMan bin assignment (MapMan store resource 545)

Genes assigned to this bin (5):
spipo15g0045900, spipo22g0015600, spipo23g0033900, spipo29g0003700, spipo3g0028500

Identifier: 23.5.2.2.1
Parent bin: Protein translocation > nucleus > nucleocytoplasmic transport > cargo adaptor activities
